XMP biosynthesis via salvage pathway in Gardnerella vaginalis

Class: Purine metabolism. Proteins placed by automatic annotation (unreviewed entries).

Sub-pathway: XMP from xanthine
Step 1 of 1: xanthine phosphoribosyltransferase (EC 2.4.2.22). Genes: xpt (AXE76_03515, A0A3E1IRX2)
  XMP + diphosphate = xanthine + 5-phospho-alpha-D-ribose 1-diphosphate [RHEA:10800]
